ITGA6
Organism: Macaca mulatta

Ligands in cell-cell communication lists:
1. ADAM17: listed by ConnectomeDB2025; inferred from the human pair; PMID 23888051
2. ADAM2: listed by ConnectomeDB2025; inferred from the human pair; PMID 10518536, 9889149
3. ADAM9: listed by ConnectomeDB2025; inferred from the human pair; PMID 10825303, 15361064
4. CCN3: listed by ConnectomeDB2025; inferred from the human pair; PMID 12695522
5. IGF1: listed by ConnectomeDB2025; inferred from the human pair; PMID 22351760
6. IGF2: listed by ConnectomeDB2025; inferred from the human pair; PMID 28873464
7. LAMA1: listed by ConnectomeDB2025; inferred from the human pair; PMID 12123670, 7699012
8. LAMA3: listed by ConnectomeDB2025; inferred from the human pair; PMID 12123670, 16413178
9. LAMA4: listed by ConnectomeDB2025; inferred from the human pair; PMID 10585296, 12454288
10. LAMA5: listed by ConnectomeDB2025; inferred from the human pair; PMID 10194432, 16413178
11. LAMB1: listed by ConnectomeDB2025; inferred from the human pair; PMID 10585296, 7699012
12. LAMB2: listed by ConnectomeDB2025; inferred from the human pair; PMID 16413178, 7721947
13. LAMB3: listed by ConnectomeDB2025; inferred from the human pair; PMID 12123670, 16413178
14. LAMC1: listed by ConnectomeDB2025; inferred from the human pair; PMID 10585296, 16413178, 7699012
15. LAMC2: listed by ConnectomeDB2025; inferred from the human pair; PMID 16413178
16. LGALS8: listed by ConnectomeDB2025; inferred from the human pair; PMID 10852818
17. MDK: listed by ConnectomeDB2025; inferred from the human pair; PMID 15466886
18. NRG1: listed by ConnectomeDB2025; inferred from the human pair; PMID 20682778
19. NTN4: listed by ConnectomeDB2025; inferred from the human pair; PMID 21799154
20. PLAUR: listed by ConnectomeDB2025; inferred from the human pair; PMID 11053440
21. THBS1: listed by ConnectomeDB2025; inferred from the human pair; PMID 12909644, 40083708
22. THBS2: listed by ConnectomeDB2025; inferred from the human pair; PMID 12909644